FAD biosynthesis in Photorhabdus australis subsp. thailandensis

Class: Cofactor biosynthesis. Proteins placed by automatic annotation (unreviewed entries).

Sub-pathway: FAD from FMN
Step 1 of 1: FAD synthase (EC 2.7.7.2); riboflavin kinase (EC 2.7.1.26). Genes: ribF (Ppb6_03903, A0A1C0TYW3)
  FMN + ATP + H(+) = FAD + diphosphate [RHEA:17237]
  riboflavin + ATP = FMN + ADP + H(+) [RHEA:14357]
